Alanine and Aspartate Metabolism in Amphritea japonica ATCC BAA 1530 JAMM 1866
Subsystem of EMBL GEMs Amphritea japonica ATCC BAA 1530 JAMM 1866, a genome-scale metabolic model of Amphritea japonica ATCC BAA 1530 JAMM 1866. It holds 9 reactions and 15 genes.
The model file names no subsystems; reactions are grouped by the subsystem or pathway that their identifiers have in BiGG, VMH, KEGG or MetaCyc, so a group may be only a fragment of its pathway.

1. Alanine racemase, EC 5.1.1.1
   L-Alanine <-> D-Alanine  (cytosol)
   Genes: WP_019620315.1

2. D-Amino acid dehydrogenase, EC 1.4.99.1
   D-Alanine + Flavin adenine dinucleotide oxidized + H2O -> Flavin adenine dinucleotide reduced + Ammonium + Pyruvate  (cytosol)
   Genes: WP_019620313.1 or WP_019620433.1

3. L-alanine transaminase, EC 2.6.1.2
   2-Oxoglutarate + L-Alanine <-> L-Glutamate + Pyruvate  (cytosol)
   Genes: WP_019620657.1 or WP_019620687.1 or WP_019623144.1

4. Aspartate transaminase, EC 2.6.1.1
   2-Oxoglutarate + L-Aspartate <-> L-Glutamate + Oxaloacetate  (cytosol)
   Genes: WP_019620657.1 or WP_019620687.1 or WP_019621113.1 or WP_019621359.1 or WP_019622017.1 or WP_019622651.1 or WP_019623144.1 or WP_026340124.1

5. E L-alanine-alpha-keto acid aminotransferase, EC 2.6.1.12
   L-Alanine + Oxaloacetate <-> L-Aspartate + Pyruvate  (cytosol)
   Genes: WP_019621844.1

6. L-aspartate oxidase, EC 1.4.3.2
   L-Aspartate + H2O + O2 -> Hydrogen peroxide + Ammonium + Oxaloacetate  (cytosol)
   Genes: WP_019623274.1

7. Aspartate semialdehyde dehydrogenase  irreversible, EC 1.2.1.11
   4-Phospho-L-aspartate + H+ + Nicotinamide adenine dinucleotide phosphate - reduced -> L-Aspartate 4-semialdehyde + Nicotinamide adenine dinucleotide phosphate + Phosphate  (cytosol)
   Genes: WP_019622284.1

8. L-asparaginase, EC 3.5.1.38
   L-Asparagine + H2O -> L-Aspartate + Ammonium  (cytosol)
   Genes: WP_019622008.1

9. L-asparaginase, EC 3.5.1.38
   L-Asparagine + H2O -> L-Aspartate + Ammonium  (periplasm)
   Genes: WP_019622008.1